Ethylene biosynthesis and signaling

Organism: Medicago truncatula
Source: Plant Reactome R-MTR-5225808

Inferred computationally, by protein orthology, from the curated rice pathway; names of forms and residue numbers follow that pathway's proteins.

Parent pathway: Hormone signaling, transport, and metabolism
Contains the pathways:
- Ethylene biosynthesis from methionine
- Ethylene mediated signaling

Genes (sub-pathways included) (18): LOC11405766, LOC11412189, LOC11419695, LOC11425703, LOC11426537, LOC11430582, LOC11431291, LOC11435308, LOC11435609, LOC11437005, LOC11445019, LOC25483020, LOC25484398, LOC25490003, LOC25493538, LOC25500828, LOC25502257, gene27911